A KEGG organism pathway
Organism: Australozyma saopauloensis (Eukaryotes > Fungi > Ascomycetes > Pichiomycetes)
The steps and any description are KEGG's general ones. This genome's genes are matched to them by orthology.

## Reactions
Ammonia => L-Glutamine. ATP + L-Glutamate + Ammonia <=> ADP + Orthophosphate + L-Glutamine (R00253, EC 6.3.1.2). Catalysed by glutamine synthetase: GLN1 (88172517).
L-Glutamate <=> Ammonia. L-Glutamate + NAD+ + H2O <=> 2-Oxoglutarate + Ammonia + NADH + H+ (R00243, EC 1.4.1.2). Catalysed by glutamate dehydrogenase: GDH2 (88173194).
L-Glutamate <=> Ammonia. L-Glutamate + NADP+ + H2O <=> 2-Oxoglutarate + Ammonia + NADPH + H+ (R00248, EC 1.4.1.4). Catalysed by glutamate dehydrogenase (NADP+): GDH3 (88172836).
L-Glutamine => L-Glutamate. 2 L-Glutamate + NAD+ <=> L-Glutamine + 2-Oxoglutarate + NADH + H+ (R00093, EC 1.4.1.14). Catalysed by glutamate synthase (NADH): GLT1 (88173488).
CO2 => HCO3-. HCO3- + H+ <=> CO2 + H2O (R10092, EC 4.2.1.1). Catalysed by carbonic anhydrase: NCE103 (88172915).

This pathway is Nitrogen metabolism - Australozyma saopauloensis.
KEGG pathway asau00910
Class: Metabolism > Energy metabolism
